One subsystem of AGORA2 Clostridium sp 7 2 43FAA, a genome-scale metabolic model of Clostridium sp 7 2 43FAA, version 2.01: 16 reactions and 22 genes.

reaction | equation | compartment | EC | gene rule | PMID
Adenosylhomocysteinase | S-Adenosyl-L-homocysteine + Water ⇌ Adenosine + L-homocysteine | cytosol | 3.3.1.1 | 457396.3.peg.357 | -
O-Acetyl-L-homoserine acetate-lyase | O-Acetyl-L-homoserine + Reduced thioredoxin + thiosulfate(2-) ⇌ Acetate + proton + L-homocysteine + Sulfite + Oxidized thioredoxin | cytosol | 2.5.1.49 | 457396.3.peg.2001 | -
cysteine synthase (Thiosulfate) | O-Acetyl-L-serine + Reduced thioredoxin + thiosulfate(2-) ⇌ Acetate + L-cysteine + proton + Sulfite + Oxidized thioredoxin | cytosol | 2.5.1.47 | 457396.3.peg.402 or 457396.3.peg.997 | -
L-methionine-S-oxide reductase, reversible | L-Methionine Sulfoxide + Reduced thioredoxin ⇌ Water + L-methionine + Oxidized thioredoxin | cytosol | 1.8.4.13, 1.8.4.14 | 457396.3.peg.3460 | -
Methionine Adenosyltransferase | ATP + Water + L-methionine → S-Adenosyl-L-methionine + hydrogenphosphate + Diphosphate | cytosol | 2.5.1.6 | 457396.3.peg.2861 | -
Cystathionine Beta-Synthase | L-homocysteine + L-serine → L-cystathionine + Water | cytosol | 4.2.1.22 | 457396.3.402_5.peg or 457396.3.997_5.peg | -
cystathionine b-lyase | L-cystathionine + Water → L-homocysteine + Ammonium + Pyruvate | cytosol | 4.4.1.8 | 457396.3.2348_18.peg | -
Methionine Synthase | 5-Methyltetrahydrofolate + L-homocysteine → proton + L-methionine + 5,6,7,8-Tetrahydrofolate | cytosol | 2.1.1.13 | 457396.3.1511.peg | -
S-adenosylhomocysteine nucleosidase reversible | S-Adenosyl-L-homocysteine + Water ⇌ Adenine + S-Ribosyl-L-homocysteine | cytosol | 3.2.2.9 | (457396.3.peg.1159 and 457396.3.peg.1160) or (457396.3.peg.1159 and 457396.3.peg.1160) or 457396.3.peg.3452 | -
S-ribosylhomocysteine cleavage enzyme | S-Ribosyl-L-homocysteine → 4,5-dihydroxy-2,3-pentanedione + L-homocysteine | cytosol | 4.4.1.21 | 457396.3.peg.2680 | -
O-acetylhomoserine (thiol)-lyase | O-Acetyl-L-homoserine + Hydrogen sulfide → Acetate + proton + L-homocysteine | cytosol | 2.5.1.49 | 457396.3.2001.peg | -
homoserine O-succinyltransferase | L-homoserine + Succinyl-CoA → Coenzyme A + O-Succinyl-L-homoserine | cytosol | 2.3.1.46 | 457396.3.2098.peg | -
O-succinylhomoserine lyase (H2S), irreversible | Hydrogen sulfide + O-Succinyl-L-homoserine → proton + L-homocysteine + Succinate | cytosol | 4.2.99.9 | 457396.3.peg.2001 | -
Serine acetyltransferase (EC 2.3.1.30) | Acetyl-CoA + L-serine → O-Acetyl-L-serine + Coenzyme A | cytosol | 2.3.1.30 | 457396.3.1007_3.peg or 457396.3.1460_4.peg or 457396.3.2004_4.peg or 457396.3.403_1.peg | -
cysteine synthase | O-Acetyl-L-serine + Hydrogen sulfide → Acetate + L-cysteine + proton | cytosol | 2.5.1.47 | 457396.3.402_5.peg or 457396.3.997_5.peg | -
L-Serine Ammonia-Lyase Ec:4.3.1.17 | L-serine → Ammonium + Pyruvate | cytosol | 4.3.1.17 | 457396.3.peg.345 and 457396.3.peg.346 | -

Subsystem: Methionine and cysteine metabolism